Eucgr.H04383 targets
Eucalyptus grandis, PlantRegMap

Method: promoter scan with the factor's binding motif, no further support

Genes with the motif in their promoter (215):
Eucgr.G01351, Eucgr.F02065, Eucgr.F03657, Eucgr.E01294, Eucgr.K03350, Eucgr.H00292, Eucgr.J02407, Eucgr.J02931, Eucgr.L00009, Eucgr.A00620, Eucgr.J02412, Eucgr.G03349, Eucgr.L01992, Eucgr.G00829, Eucgr.H02616, Eucgr.F02208, Eucgr.I00392, Eucgr.B00058, Eucgr.H05114, Eucgr.K03179, Eucgr.F02218, Eucgr.H01524, Eucgr.G00990, Eucgr.H02957, Eucgr.D00693,
Eucgr.J02538, Eucgr.D00966, Eucgr.J00508, Eucgr.B03979, Eucgr.B01575, Eucgr.H03360, Eucgr.E03902, Eucgr.J00837, Eucgr.F02121, Eucgr.L02896, Eucgr.B02409, Eucgr.I01141, Eucgr.D01898, Eucgr.H04617, Eucgr.K01124, Eucgr.H00073, Eucgr.C01734, Eucgr.F04192, Eucgr.A01259, Eucgr.E03846, Eucgr.H00920, Eucgr.I02004, Eucgr.H03960, Eucgr.I02036, Eucgr.H03881,
Eucgr.H01322, Eucgr.F02219, Eucgr.K02916, Eucgr.G02654, Eucgr.K00728, Eucgr.C00339, Eucgr.I01763, Eucgr.G03228, Eucgr.D01711, Eucgr.H02317, Eucgr.E03248, Eucgr.H03568, Eucgr.B00793, Eucgr.F02357, Eucgr.G02556, Eucgr.J02217, Eucgr.E00540, Eucgr.H00700, Eucgr.B02844, Eucgr.K02961, Eucgr.H02407, Eucgr.K03293, Eucgr.B00168, Eucgr.J00594, Eucgr.J00852,
Eucgr.H01028, Eucgr.J02024, Eucgr.H02800, Eucgr.A00087, Eucgr.J00035, Eucgr.D00779, Eucgr.K00705, Eucgr.I01203, Eucgr.K03114, Eucgr.H00127, Eucgr.G02278, Eucgr.K00293, Eucgr.A00769, Eucgr.F03086, Eucgr.B00858, Eucgr.B00841, Eucgr.I00046, Eucgr.F02113, Eucgr.C03574, Eucgr.L00571, Eucgr.H03026, Eucgr.K03282, Eucgr.G03216, Eucgr.E03700, Eucgr.F01466,
Eucgr.G01509, Eucgr.K02630, Eucgr.I01120, Eucgr.H01042, Eucgr.A02667, Eucgr.C00333, Eucgr.F00130, Eucgr.H00145, Eucgr.J00814, Eucgr.G01972, Eucgr.J00261, Eucgr.H03767, Eucgr.H02424, Eucgr.A02445, Eucgr.L02866, Eucgr.B03891, Eucgr.H00057, Eucgr.K00236, Eucgr.K00256, Eucgr.H04599, Eucgr.H02665, Eucgr.H02231, Eucgr.B03801, Eucgr.B00658, Eucgr.K02826,
Eucgr.K01705, Eucgr.E04176, Eucgr.A01812, Eucgr.A02188, Eucgr.A00696, Eucgr.L00624, Eucgr.C03896, Eucgr.L01392, Eucgr.K00978, Eucgr.F02546, Eucgr.I01117, Eucgr.F02039, Eucgr.B03797, Eucgr.F01400, Eucgr.I02042, Eucgr.J00860, Eucgr.K02176, Eucgr.H01706, Eucgr.A01320, Eucgr.J02334, Eucgr.A00304, Eucgr.E02950, Eucgr.L03553, Eucgr.F02181, Eucgr.G02489,
Eucgr.A00621, Eucgr.D01482, Eucgr.H00492, Eucgr.D01045, Eucgr.L01683, Eucgr.A00042, Eucgr.F02115, Eucgr.G02236, Eucgr.D00644, Eucgr.I01194, Eucgr.J00254, Eucgr.F03658, Eucgr.L00951, Eucgr.F00504, Eucgr.E01572, Eucgr.C01585, Eucgr.G01818, Eucgr.A00478, Eucgr.A01315, Eucgr.A01935, Eucgr.K03363, Eucgr.D00287, Eucgr.E01771, Eucgr.H02956, Eucgr.H01043,
Eucgr.F01730, Eucgr.G00395, Eucgr.H03532, Eucgr.C03962, Eucgr.F02830, Eucgr.F02757, Eucgr.I01061, Eucgr.J01653, Eucgr.A01291, Eucgr.E01509, Eucgr.I01375, Eucgr.L00367, Eucgr.H01287, Eucgr.K01302, Eucgr.K01066, Eucgr.F00491, Eucgr.L01399, Eucgr.F01923, Eucgr.G02362, Eucgr.D00368, Eucgr.L00850, Eucgr.C01167, Eucgr.B03896, Eucgr.F03472, Eucgr.E02507,
Eucgr.J00423, Eucgr.A02384, Eucgr.G02880, Eucgr.F03913, Eucgr.K00579, Eucgr.D00005, Eucgr.K00942, Eucgr.D00817, Eucgr.K03466, Eucgr.K00083, Eucgr.G03348, Eucgr.F02818, Eucgr.D00285, Eucgr.B02811, Eucgr.K02181
